DTTP biosynthesis in Arthrobacter cupressi

Class: Pyrimidine metabolism. Proteins placed by automatic annotation (unreviewed entries).

Member: thymidylate synthase (EC 2.1.1.45). Genes: thyA (SAMN05216555_104122, A0A1G8N441)
  dUMP + (6R)-5,10-methylene-5,6,7,8-tetrahydrofolate = 7,8-dihydrofolate + dTMP [RHEA:12104]
